Path2Models BMID000000142248: C5-Branched dibasic acid metabolism
Organism: Dehalobacter sp. DCA
5 reactions and 10 genes.
The model assigns no subsystems; reactions are grouped by the KEGG pathway of their KEGG reaction, so a group may be only a fragment of its pathway. Arrows are two-way because the pipeline did not curate directions.

- H2O + citraconate(2-) ⇌ D-erythro-3-methylmalate(2-) in the intracellular. R03898 (EC 4.2.1.35), encoded by DHBDCA_p901 or DHBDCA_p902.
- NADH(2-) + CO(2) + 2-oxobutanoate ⇌ D-erythro-3-methylmalate(2-) + NAD(+) in the intracellular. (2R,3S)-3-methylmalate:NAD+ oxidoreductase (EC 1.1.1.85, 1.1.1.n5), encoded by DHBDCA_p900.
- H2O + citraconate(2-) ⇌ D-citramalate(2-) in the intracellular. (R)-2-Methylmalate hydro-lyase (EC 4.2.1.35), encoded by DHBDCA_p901 or DHBDCA_p902.
- H(+) + 2 pyruvate ⇌ CO(2) + 2-acetyllactate in the intracellular. pyruvate:pyruvate acetaldehydetransferase (decarboxylating) (EC 2.2.1.6, 4.1.3.18), encoded by DHBDCA_p1556 or DHBDCA_p845 or DHBDCA_p846 or DHBDCA_p905 or DHBDCA_p906.
- CoA + itaconate(2-) + ATP ⇌ itaconyl-CoA(5-) + ADP + phosphate in the intracellular. Itaconate:CoA ligase (ADP-forming) (EC 6.2.1.5), encoded by DHBDCA_p331 or DHBDCA_p333.

Genes: DHBDCA_p901, DHBDCA_p902, DHBDCA_p900, DHBDCA_p1556, DHBDCA_p845, DHBDCA_p846, DHBDCA_p905, DHBDCA_p906, DHBDCA_p331, DHBDCA_p333